Urea cycle in Paeniclostridium sordellii E204
Subsystem of AGORA2 Paeniclostridium sordellii E204, a genome-scale metabolic model of Paeniclostridium sordellii E204, version 2.01. It holds 4 reactions and 4 genes.
Reactions are grouped by the subsystem they have in other AGORA2 strains.

reaction | equation | compartment | EC | gene rule | PMID
Arginase | L-arginine + H2O => Ornithine + Urea | cytoplasm | 3.5.3.1 | Paeniclostridium_sordellii_E204__.RAST.CDS.1673 | -
ornithine carbamoyltransferase | Carbamoyl phosphate + Ornithine <=> L-citrulline + H+ + phosphate | cytoplasm | 2.1.3.3 | Paeniclostridium_sordellii_E204__.RAST.CDS.562 or Paeniclostridium_sordellii_E204__.RAST.CDS.1382 | -
L-Glutamate 5-Semialdehyde Dehydratase (Spontaneous) | L-Glutamate 5-semialdehyde => 1-Pyrroline-5-carboxylate + H2O + H+ | cytoplasm | - | - | -
Spermidine Synthase | S-Adenosylmethioninamine + Putrescine => 5-Methylthioadenosine + H+ + Spermidine | cytoplasm | 2.5.1.16 | Paeniclostridium_sordellii_E204__.RAST.CDS.1373 | -

Genes: Paeniclostridium_sordellii_E204__.RAST.CDS.1673, Paeniclostridium_sordellii_E204__.RAST.CDS.562, Paeniclostridium_sordellii_E204__.RAST.CDS.1382, Paeniclostridium_sordellii_E204__.RAST.CDS.1373